Chlorella Ohadii GEM (fayazsoleymani/c_ohadii_GEM): Selenocompound metabolism
Organism: Chlorella ohadii
7 reactions and 18 genes.

- Se-methyl-L-selenocysteine + 4-(methylsulfanyl)-2-oxobutanoate => Methylselenopyruvate + L-methionine in the cytoplasm. L-methionine:methylselenopyruvate aminotransferase, encoded by KAI7841270.1.
- Aflatoxin B1-exo-8,9-epoxide + glutathione => Aflatoxin B1exo-8,9-epoxide-GSH in the cytoplasm. glutathione-S-transferase, encoded by KAI7842899.1.
- TCE epoxide => glyoxylate in the cytoplasm. R09144, no gene assigned.
- H+ + NADPH + geranylgeranyl diphosphate => dihydrogeranylgeranyl diphosphate + NADP+ in the chloroplast. geranylgeranyl diphosphate reductase;all-trans-geranyl-geranyl diphosphate reductase, encoded by KAI7845337.1.
- 1-18:2-2-16:0-monogalactosyldiacylglycerol + 2 H+ + oxygen + 2 Reduced-ferredoxins => [GL0501] MGDG(18:2(9Z,12Z)/16:1(7Z)), prokaryotic + 2 H2O + 2 Oxidized-ferredoxins in the chloroplast. 1-18:2-2-16:0-monogalactosyldiacylglycerol desaturase, encoded by KAI7845853.1 or KAI7836294.1. Closed in the default model.
- NADP+ + R-3-hydroxypalmitoyl-acyl-carrierprotein- => NADPH + H+ + 3-oxohexadecanoyl-acp in the cytoplasm. (3R)-3-hydroxypalmitoyl-[acyl-carrier-protein]:NADP+ oxidoreductase, encoded by (KAI7835373.1 and KAI7839836.1 and KAI7841988.1) or KAI7841105.1 or KAI7836863.1 or KAI7835503.1 or KAI7837636.1 or KAI7839353.1 or KAI7840079.1 or KAI7840656.1 or KAI7842249.1 or KAI7843551.1 or KAI7844434.1. Closed in the default model.
- 1D-myo-inositol 3-monophosphate [cytoplasm] => Inositol 3-phosphate [chloroplast]. tRXN_1-L-MYO-INOSITOL-1-P_cy_ch, no gene assigned. Closed in the default model.